Phosphatidylinositol signaling system - Thermothielavioides terrestris
KEGG pathway ttt04070
Organism: Thermothielavioides terrestris (Eukaryotes > Fungi > Ascomycetes > Sordariomycetes)
The steps and any description are KEGG's general ones. This genome's genes are matched to them by orthology.
Class: Environmental Information Processing > Signal transduction

Reactions
* 1D-myo-Inositol 3-phosphate => myo-Inositol. 1D-myo-Inositol 3-phosphate + H2O <=> myo-Inositol + Orthophosphate (R01187, EC 3.1.3.25). Catalysed by myo-inositol-1(or 4)-monophosphatase: THITE_2089287, THITE_2122612.
* myo-Inositol + CDP-diacylglycerol => 1-Phosphatidyl-D-myo-inositol. CDP-diacylglycerol + myo-Inositol <=> CMP + 1-Phosphatidyl-D-myo-inositol (R01802, EC 2.7.8.11). Catalysed by CDP-diacylglycerol--inositol 3-phosphatidyltransferase: THITE_2070950.
* 1-Phosphatidyl-D-myo-inositol => 1,2-Diacyl-sn-glycerol + Inositol 1-phosphate. 1-Phosphatidyl-D-myo-inositol + H2O <=> Inositol 1-phosphate + 1,2-Diacyl-sn-glycerol (R03332, EC 3.1.4.11). Catalysed by phosphatidylinositol phospholipase C, delta: THITE_2106937.
* Inositol 1-phosphate => myo-Inositol. Inositol 1-phosphate + H2O <=> myo-Inositol + Orthophosphate (R01185, EC 3.1.3.25). Catalysed by myo-inositol-1(or 4)-monophosphatase: THITE_2089287, THITE_2122612.
* Phosphatidate => CDP-diacylglycerol. CTP + Phosphatidate <=> Diphosphate + CDP-diacylglycerol (R01799, EC 2.7.7.41). Catalysed by phosphatidate cytidylyltransferase: THITE_2116289.
* 1-Phosphatidyl-D-myo-inositol => 1-Phosphatidyl-1D-myo-inositol 4-phosphate. ATP + 1-Phosphatidyl-D-myo-inositol <=> ADP + 1-Phosphatidyl-1D-myo-inositol 4-phosphate (R03361, EC 2.7.1.67). Catalysed by phosphatidylinositol 4-kinase A: THITE_2113187; phosphatidylinositol 4-kinase type 2: THITE_34416; phosphatidylinositol 4-kinase B: THITE_2118916.
* 1-Phosphatidyl-1D-myo-inositol 4-phosphate => 1-Phosphatidyl-D-myo-inositol 4,5-bisphosphate. ATP + 1-Phosphatidyl-1D-myo-inositol 4-phosphate <=> ADP + 1-Phosphatidyl-D-myo-inositol 4,5-bisphosphate (R03469, EC 2.7.1.68). Catalysed by 1-phosphatidylinositol-4-phosphate 5-kinase: THITE_2117149.
* 1-Phosphatidyl-D-myo-inositol 4,5-bisphosphate => D-myo-Inositol 1,4,5-trisphosphate + 1,2-Diacyl-sn-glycerol. 1-Phosphatidyl-D-myo-inositol 4,5-bisphosphate + H2O <=> D-myo-Inositol 1,4,5-trisphosphate + 1,2-Diacyl-sn-glycerol (R03435, EC 3.1.4.11). Catalysed by phosphatidylinositol phospholipase C, delta: THITE_2106937.
* myo-Inositol 4-phosphate => myo-Inositol. myo-Inositol 4-phosphate + H2O <=> myo-Inositol + Orthophosphate (R01186, EC 3.1.3.25). Catalysed by myo-inositol-1(or 4)-monophosphatase: THITE_2089287, THITE_2122612.
* 1D-myo-Inositol 1,3,4,6-tetrakisphosphate => 1D-myo-Inositol 1,3,4,5,6-pentakisphosphate. ATP + 1D-myo-Inositol 1,3,4,6-tetrakisphosphate <=> ADP + 1D-myo-Inositol 1,3,4,5,6-pentakisphosphate (R03478, EC 2.7.1.140). Catalysed by inositol-polyphosphate multikinase: THITE_2114658.
* 1D-myo-Inositol 1,3,4,5,6-pentakisphosphate => Phytic acid. Phytic acid + ADP <=> 1D-myo-Inositol 1,3,4,5,6-pentakisphosphate + ATP (R05202, EC 2.7.1.158). Catalysed by inositol-pentakisphosphate 2-kinase: THITE_2119339.
* Phytic acid => 1-Diphosinositol pentakisphosphate. ATP + Phytic acid <=> ADP + 1-Diphosinositol pentakisphosphate (R05799, EC 2.7.4.24). Catalysed by inositol-hexakisphosphate/diphosphoinositol-pentakisphosphate 1-kinase: THITE_2122694.
* 1-Diphosinositol pentakisphosphate => 1D-myo-Inositol 1,5-bis(diphosphate) 2,3,4,6-tetrakisphosphate. ATP + 1-Diphosinositol pentakisphosphate <=> ADP + 1D-myo-Inositol 1,5-bis(diphosphate) 2,3,4,6-tetrakisphosphate (R10548, EC 2.7.4.21). Catalysed by inositol-hexakisphosphate 5-kinase: THITE_2123092.
* Phytic acid => 5-PP-InsP5. ATP + Phytic acid <=> ADP + 5-PP-InsP5 (R09087, EC 2.7.4.21). Catalysed by inositol-hexakisphosphate 5-kinase: THITE_2123092.
* 5-PP-InsP5 => 1D-myo-Inositol 1,5-bis(diphosphate) 2,3,4,6-tetrakisphosphate. ATP + 5-PP-InsP5 <=> ADP + 1D-myo-Inositol 1,5-bis(diphosphate) 2,3,4,6-tetrakisphosphate (R08964, EC 2.7.4.24). Catalysed by inositol-hexakisphosphate/diphosphoinositol-pentakisphosphate 1-kinase: THITE_2122694.
* 1D-myo-Inositol 1,3,4,5-tetrakisphosphate => 1D-myo-Inositol 1,3,4,5,6-pentakisphosphate. ATP + 1D-myo-Inositol 1,3,4,5-tetrakisphosphate <=> ADP + 1D-myo-Inositol 1,3,4,5,6-pentakisphosphate (R10953, EC 2.7.1.151). Catalysed by inositol-polyphosphate multikinase: THITE_2114658.
* D-myo-Inositol 1,4,5-trisphosphate => 1D-myo-Inositol 1,4,5,6-tetrakisphosphate. ATP + D-myo-Inositol 1,4,5-trisphosphate <=> ADP + 1D-myo-Inositol 1,4,5,6-tetrakisphosphate (R05800, EC 2.7.1.151). Catalysed by inositol-polyphosphate multikinase: THITE_2114658.
* 1D-myo-Inositol 1,4,5,6-tetrakisphosphate => 1D-myo-Inositol 1,3,4,5,6-pentakisphosphate. ATP + 1D-myo-Inositol 1,4,5,6-tetrakisphosphate <=> ADP + 1D-myo-Inositol 1,3,4,5,6-pentakisphosphate (R05801, EC 2.7.1.151). Catalysed by inositol-polyphosphate multikinase: THITE_2114658.
* 1-Phosphatidyl-D-myo-inositol 4,5-bisphosphate => 1-Phosphatidyl-1D-myo-inositol 4-phosphate. 1-Phosphatidyl-D-myo-inositol 4,5-bisphosphate + H2O <=> 1-Phosphatidyl-1D-myo-inositol 4-phosphate + Orthophosphate (R04404, EC 3.1.3.36). Catalysed by inositol polyphosphate 5-phosphatase INPP5B/F: THITE_2153038; synaptojanin: THITE_2121658.
* 1-Phosphatidyl-D-myo-inositol => 1-Phosphatidyl-1D-myo-inositol 3-phosphate. ATP + 1-Phosphatidyl-D-myo-inositol <=> ADP + 1-Phosphatidyl-1D-myo-inositol 3-phosphate (R03362, EC 2.7.1.137). Catalysed by phosphatidylinositol 3-kinase: THITE_2111906.
* 1-Phosphatidyl-1D-myo-inositol 3-phosphate => 1-Phosphatidyl-1D-myo-inositol 3,5-bisphosphate. ATP + 1-Phosphatidyl-1D-myo-inositol 3-phosphate <=> ADP + 1-Phosphatidyl-1D-myo-inositol 3,5-bisphosphate (R05802, EC 2.7.1.150). Catalysed by 1-phosphatidylinositol-3-phosphate 5-kinase: THITE_2121365.
* 1-Phosphatidyl-1D-myo-inositol 3,5-bisphosphate => 1-Phosphatidyl-1D-myo-inositol 5-phosphate. 1-Phosphatidyl-1D-myo-inositol 3,5-bisphosphate + H2O <=> 1-Phosphatidyl-1D-myo-inositol 5-phosphate + Orthophosphate (R10928, EC 3.1.3.95). Catalysed by myotubularin-related protein 6/7/8: THITE_2118463.
* Phosphatidylinositol-3,4,5-trisphosphate => 1-Phosphatidyl-1D-myo-inositol 3,4-bisphosphate. Phosphatidylinositol-3,4,5-trisphosphate + H2O <=> 1-Phosphatidyl-1D-myo-inositol 3,4-bisphosphate + Orthophosphate (R09827, EC 3.1.3.36). Catalysed by inositol polyphosphate 5-phosphatase INPP5B/F: THITE_2153038; synaptojanin: THITE_2121658.
* 1-Phosphatidyl-1D-myo-inositol 4-phosphate => 1,2-Diacyl-sn-glycerol + 1D-myo-Inositol 1,4-bisphosphate. 1-Phosphatidyl-1D-myo-inositol 4-phosphate + H2O <=> 1D-myo-Inositol 1,4-bisphosphate + 1,2-Diacyl-sn-glycerol (R10952, EC 3.1.4.11). Catalysed by phosphatidylinositol phospholipase C, delta: THITE_2106937.
* 1-Phosphatidyl-1D-myo-inositol 4-phosphate => 1-Phosphatidyl-D-myo-inositol. 1-Phosphatidyl-1D-myo-inositol 4-phosphate + H2O <=> 1-Phosphatidyl-D-myo-inositol + Orthophosphate (R11680, EC 3.1.3.-). Catalysed by phosphatidylinositol 4-phosphatase: THITE_2120707.
* 1-Phosphatidyl-D-myo-inositol => 1-Phosphatidyl-1D-myo-inositol 5-phosphate. ATP + 1-Phosphatidyl-D-myo-inositol <=> ADP + 1-Phosphatidyl-1D-myo-inositol 5-phosphate (R10951, EC 2.7.1.150). Catalysed by 1-phosphatidylinositol-3-phosphate 5-kinase: THITE_2121365.

Other genes on the map
* THITE_2114319: hypothetical protein [K02677; EC 2.7.11.13]
* THITE_2117928: hypothetical protein [K02183]
* THITE_2169415: hypothetical protein [K02183]
